N-acetylneuraminate degradation in Enterococcus rivorum

Class: Amino-sugar metabolism. Proteins placed by automatic annotation (unreviewed entries).

Sub-pathway: D-fructose 6-phosphate from N-acetylneuraminate
Step 3 of 5: N-acylglucosamine-6-phosphate 2-epimerase (EC 5.1.3.9). Genes: nanE (BCR26_06200, A0A1E5KSH5)
  an N-acyl-D-glucosamine 6-phosphate = an N-acyl-D-mannosamine 6-phosphate [RHEA:23932]
Step 5 of 5: glucosamine-6-phosphate deaminase (EC 3.5.99.6). Genes: nagB (BCR26_03180, A0A1E5KX50)
  alpha-D-glucosamine 6-phosphate + H2O = beta-D-fructose 6-phosphate + NH4(+) [RHEA:12172]
